One subsystem of AGORA2 Klebsiella pneumoniae ERR2221115, a genome-scale metabolic model of Klebsiella pneumoniae ERR2221115, version 2.01: 18 reactions and 19 genes.
Reactions are grouped by the subsystem they have in other AGORA2 strains.

- D-Fructose 1-phosphate ⇌ Dihydroxyacetone phosphate + D-Glyceraldehyde in the cytoplasm. D-Fructose 1-Phosphate D-Glyceraldehyde-3-Phosphate-Lyase (EC 4.1.2.13), encoded by ERR2221115.contigs.RAST.CDS.2927 or ERR2221115.contigs.RAST.CDS.3645.
- L-Fuculose 1-phosphate ⇌ Dihydroxyacetone phosphate + (S)-lactaldehyde in the cytoplasm. L-fuculose 1-phosphate aldolase (EC 4.1.2.17), encoded by ERR2221115.contigs.RAST.CDS.3118.
- L-Rhamnulose 1-phosphate ⇌ Dihydroxyacetone phosphate + (S)-lactaldehyde in the cytoplasm. Rhamnulose-1-phosphate aldolase (EC 4.1.2.19), encoded by ERR2221115.contigs.RAST.CDS.1154.
- L-fucose ⇌ L-fuculose in the cytoplasm. L-fucose isomerase (EC 5.3.1.25), encoded by ERR2221115.contigs.RAST.CDS.3115.
- ATP + L-fuculose → ADP + L-Fuculose 1-phosphate + H+ in the cytoplasm. L-fuculokinase (EC 2.7.1.51), encoded by ERR2221115.contigs.RAST.CDS.3114.
- ATP + D-Mannose → ADP + H+ + D-Mannose 6-phosphate in the cytoplasm. Hexokinase (D-Mannose:ATP) (EC 2.7.1.1, 2.7.1.7), no gene assigned.
- D-Mannose 6-phosphate ⇌ D-Fructose 6-phosphate in the cytoplasm. Mannose-6-Phosphate Isomerase (EC 5.3.1.8), encoded by ERR2221115.contigs.RAST.CDS.5149 or ERR2221115.contigs.RAST.CDS.4040 or ERR2221115.contigs.RAST.CDS.3398.
- D-Mannitol 1-phosphate + NAD+ ⇌ D-Fructose 6-phosphate + H+ + NADH in the cytoplasm. mannitol-1-phosphate 5-dehydrogenase (EC 1.1.1.17), encoded by ERR2221115.contigs.RAST.CDS.2829.
- NAD+ + D-Sorbitol 6-phosphate ⇌ D-Fructose 6-phosphate + H+ + NADH in the cytoplasm. sorbitol-6-phosphate dehydrogenase (EC 1.1.1.140), encoded by ERR2221115.contigs.RAST.CDS.3237.
- D-Mannose 1-phosphate ⇌ D-Mannose 6-phosphate in the cytoplasm. Phosphomannomutase (EC 5.4.2.8), encoded by ERR2221115.contigs.RAST.CDS.5150.
- GDP + H+ + D-Mannose 1-phosphate → GDP-alpha-D-mannose(2-) + phosphate in the cytoplasm. Mannose-1-Phosphate Guanylyltransferase (GDP) (EC 2.7.7.22), encoded by ERR2221115.contigs.RAST.CDS.5149.
- H2O + mannotriose (beta-1,4) ⇌ D-Galactose + Melibiose in the cytoplasm. Alpha-galactosidase (EC 3.2.1.22), encoded by ERR2221115.contigs.RAST.CDS.679 or ERR2221115.contigs.RAST.CDS.1165.
- L-Rhamnose ⇌ L-Rhamnulose in the cytoplasm. L-rhamnose isomerase (EC 5.3.1.14), encoded by ERR2221115.contigs.RAST.CDS.1153.
- ATP + L-Rhamnulose → ADP + H+ + L-Rhamnulose 1-phosphate in the cytoplasm. rhamnulokinase (EC 2.7.1.5), encoded by ERR2221115.contigs.RAST.CDS.1152.
- NAD+ + D-glucitol → D-Fructose + H+ + NADH in the cytoplasm. D-Sorbitol Dehydrogenase (D-Fructose Producing) (EC 1.1.1.14, 1.1.1.15), no gene assigned.
- ATP + D-Fructose → ADP + D-Fructose 6-phosphate + H+ in the cytoplasm. Hexokinase (D-Fructose:ATP) (EC 2.7.1.1, 2.7.1.4), encoded by ERR2221115.contigs.RAST.CDS.77.
- D-glucose ⇌ D-Fructose in the cytoplasm. xylose isomerase (EC 5.3.1.5), encoded by ERR2221115.contigs.RAST.CDS.889 or ERR2221115.contigs.RAST.CDS.2813.
- NADP+ + D-glucitol ⇌ H+ + NADPH + L-Sorbose in the cytoplasm. D-Sorbitol oxidoreductase, no gene assigned.

Genes: ERR2221115.contigs.RAST.CDS.2927, ERR2221115.contigs.RAST.CDS.3645, ERR2221115.contigs.RAST.CDS.3115, ERR2221115.contigs.RAST.CDS.3114, ERR2221115.contigs.RAST.CDS.3118, ERR2221115.contigs.RAST.CDS.77, ERR2221115.contigs.RAST.CDS.2829, ERR2221115.contigs.RAST.CDS.5149, ERR2221115.contigs.RAST.CDS.4040, ERR2221115.contigs.RAST.CDS.3398, ERR2221115.contigs.RAST.CDS.679, ERR2221115.contigs.RAST.CDS.1165, ERR2221115.contigs.RAST.CDS.5150, ERR2221115.contigs.RAST.CDS.1153, ERR2221115.contigs.RAST.CDS.1152, ERR2221115.contigs.RAST.CDS.1154, ERR2221115.contigs.RAST.CDS.3237, ERR2221115.contigs.RAST.CDS.889, ERR2221115.contigs.RAST.CDS.2813

Subsystem: Fructose and mannose metabolism